Adenosylcobalamin biosynthesis in Hydrotalea sandarakina

Class: Cofactor biosynthesis. Proteins placed by automatic annotation (unreviewed entries).

Sub-pathway: adenosylcobalamin from cob(II)yrinate a,c-diamide
Step 2 of 7: corrinoid adenosyltransferase (EC 2.5.1.17). Genes: LX80_00742 (A0A2W7S0R0)
  2 cob(II)yrinate a,c diamide + reduced [electron-transfer flavoprotein] + 2 ATP = 2 adenosylcob(III)yrinate a,c-diamide + 2 triphosphate + oxidized [electron-transfer flavoprotein] + 3 H(+) [RHEA:11528]
  2 cob(II)alamin + reduced [electron-transfer flavoprotein] + 2 ATP = 2 adenosylcob(III)alamin + 2 triphosphate + oxidized [electron-transfer flavoprotein] + 3 H(+) [RHEA:28671]
